# Enzyme classification > EC_4 lyases > EC_4.3 carbon-nitrogen lyase

Organism: Musa acuminata
Source: MapMan bin assignment (PLAZA 5.0)

Genes assigned to this bin (7):
Ma02_g01270, Ma03_g06190, Ma03_g32020, Ma05_g05060, Ma08_g04620, Ma11_g08920, Ma11_g20580

Identifier: 50.4.3
Parent bin: Enzyme classification > EC_4 lyases
